Organism: Halopseudomonas pachastrellae. Proteins placed by automatic annotation (unreviewed entries).

Sub-pathway: lipid IV(A) from (3R)-3-hydroxytetradecanoyl-[acyl-carrier-protein] and UDP-N-acetyl-alpha-D-glucosamine
Step 1 of 6: acyl-[acyl-carrier-protein]--UDP-N-acetylglucosamine O-acyltransferase (EC 2.3.1.129). Genes: lpxA (BXT89_02975, A0A1S8DL77)
  a (3R)-hydroxyacyl-[ACP] + UDP-N-acetyl-alpha-D-glucosamine = a UDP-3-O-[(3R)-3-hydroxyacyl]-N-acetyl-alpha-D-glucosamine + holo-[ACP] [RHEA:67812]
Step 2 of 6: UDP-3-O-acyl-N-acetylglucosamine deacetylase (EC 3.5.1.108). Genes: lpxC (BXT89_13795, A0A1S8DFS0)
  a UDP-3-O-[(3R)-3-hydroxyacyl]-N-acetyl-alpha-D-glucosamine + H2O = a UDP-3-O-[(3R)-3-hydroxyacyl]-alpha-D-glucosamine + acetate [RHEA:67816]
Step 4 of 6: UDP-2,3-diacylglucosamine diphosphatase (EC 3.6.1.54). Genes: lpxH (BXT89_04855, A0A1S8DHZ2)
  UDP-2-N,3-O-bis[(3R)-3-hydroxytetradecanoyl]-alpha-D-glucosamine + H2O = 2-N,3-O-bis[(3R)-3-hydroxytetradecanoyl]-alpha-D-glucosaminyl 1-phosphate + UMP + 2 H(+) [RHEA:25213]
Step 6 of 6: tetraacyldisaccharide 4'-kinase (EC 2.7.1.130). Genes: lpxK (BXT89_06680, A0A1S8DIZ3)
  a lipid A disaccharide + ATP = a lipid IVA + ADP + H(+) [RHEA:67840]

Pathway: lipid IV(A) biosynthesis (glycolipid biosynthesis) in Halopseudomonas pachastrellae.
